DUMP biosynthesis in Ruminococcus champanellensis 18P13 = JCM 17042

Class: Pyrimidine metabolism. Proteins placed by automatic annotation (unreviewed entries).

Sub-pathway: dUMP from dCTP (dUTP route)
Step 2 of 2: dUTP diphosphatase (EC 3.6.1.23). Genes: dut (RUM_06060, D4LB28)
  dUTP + H2O = dUMP + diphosphate + H(+) [RHEA:10248]
